Coenzyme A biosynthesis in Enhygromyxa salina

Class: Cofactor biosynthesis. Proteins placed by automatic annotation (unreviewed entries).

Sub-pathway: CoA from (R)-pantothenate
Step 3 of 5: phosphopantothenoylcysteine decarboxylase (EC 4.1.1.36); phosphopantothenate--cysteine ligase (CTP) (EC 6.3.2.5). Genes: coaBC (ENSA5_63610, A0A2S9XCH7)
  N-[(R)-4-phosphopantothenoyl]-L-cysteine + H(+) = (R)-4'-phosphopantetheine + CO2 [RHEA:16793]
  (R)-4'-phosphopantothenate + L-cysteine + CTP = N-[(R)-4-phosphopantothenoyl]-L-cysteine + CMP + diphosphate + H(+) [RHEA:19397]
Step 4 of 5: pantetheine-phosphate adenylyltransferase (EC 2.7.7.3). Genes: coaD (ENSA5_41240, A0A2S9XMR3)
  (R)-4'-phosphopantetheine + ATP + H(+) = 3'-dephospho-CoA + diphosphate [RHEA:19801]
Step 5 of 5: dephospho-CoA kinase (EC 2.7.1.24). Genes: coaE (ENSA5_11550, A0A2S9YG50)
  3'-dephospho-CoA + ATP = ADP + CoA + H(+) [RHEA:18245]
